A KEGG organism pathway
Organism: Podarcis muralis (common wall lizard) (Eukaryotes > Animals > Reptiles > Squamata)
The steps and any description are KEGG's general ones. This genome's genes are matched to them by orthology.

## Interactions and regulation (reference wiring, genes placed by orthology)
- TNFSF14 activates TNFRSF14/114603243 [TNFRSF14].
- TNFRSF14/114603243 [TNFRSF14] activates TRAF2 group (TRAF2, TRAF5, 114590009 [TRAF2], 114592029 [TRAF2]).
- TRAF2 group acts indirectly on CHUK/IKBKB/IKBKG (phosphorylation).
- CHUK/IKBKB/IKBKG phosphorylates NFKBIA.
- The complex of ITGA5 + ITGB3 activates SRC.
- SRC activates SYK.
- SYK activates CARD9.
- CARD9 activates IRF3.
- CD14/114586776 [TLR2] activates MYD88.
- MYD88 activates the complex of IRAK4 + IRAK1 + TRAF6.
- The complex of IRAK4 + IRAK1 + TRAF6 activates CHUK and the complex of TAB1/TAB2 + MAP3K7.
- The complex of TAB1/TAB2 + MAP3K7 activates CHUK/IKBKB/IKBKG.
- CHUK activates IRF7.
- IRF7 induces expression of IFNK.
- NFKB1/RELA induces expression of BIRC2, NFKB1 and RELA.
- 114587731 [C3] binds C5 and CFP.
- TLR3 activates TICAM1.
- TICAM1 activates the complex of IRAK4 + IRAK1 + TRAF6.
- NFKB1/RELA induces expression of IL1B, IL6/114593429 [IL6]/114593430 [IL6], 114592791 [TNF] and 114592861 [IL12B]/114603782 [IL12B].
- RIGI activates MAVS.
- MAVS activates the complex of IRAK4 + IRAK1 + TRAF6 and TRAF3.
- TRAF3 activates the complex of IKBKE + TBK1.
- The complex of IKBKE + TBK1 activates IRF3/IRF7 by phosphorylation.
- IRF3/IRF7 induces expression of IFNK.
- IFIH1 activates MAVS.
- CGAS/114601597 [CGAS] activates Cyclic GMP-AMP.
- Cyclic GMP-AMP activates STING1.
- STING1 binds TBK1.
- TBK1 activates IRF3/IRF7.
- 114586818 [OAS] activates 2-5A.
- 2-5A activates RNASEL.
- IFNK activates IFNAR1/IFNAR2/114596048 [IFNAR2].
- IFNAR1/IFNAR2/114596048 [IFNAR2] binds JAK1/TYK2.
- JAK1/TYK2 activates STAT1/STAT2 by phosphorylation.
- STAT1/STAT2 induces expression of EIF2AK2 and 114586818 [OAS].
- IFNG activates IFNGR1/IFNGR2.
- IFNGR1/IFNGR2 binds JAK1/JAK2.
- JAK1/JAK2 activates STAT1 by phosphorylation.
- STAT1 induces expression of EIF2AK2 and 114586818 [OAS].
- SOCS3 inhibits JAK1/TYK2.
- IRF9 binds STAT1/STAT2.
- TAP1/TAP2/114591068 [ABCB3] binds the complex of PDIA3 + CALR/CALR3/114599012 [CALR].
- The complex of PDIA3 + CALR/CALR3/114599012 [CALR] binds 114591073 [MHC1] group (114591073 [MHC1], 114592334 [MHC1], 114592346 [MHC1], 114592484 [MHC1]).
- 114591073 [MHC1] group binds B2M.
- CD74 binds 114589730 [MHC2] group (114589730 [MHC2], 114591184 [MHC2], 114592626 [MHC2], 114592636 [MHC2]).
- SRPK1 activates SRSF1 group (SRSF1, SRSF2, SRSF3, SRSF5, SRSF6, SRSF4, SRSF7, SRSF9, 114595069 [SRSF4_5_6]) by phosphorylation.
- SRSF1 group has lost its interaction with NXF1.
- PIK3CB group (PIK3CB, PIK3CA, PIK3CD, PIK3R2, PIK3R3, PIK3R1, 114581855 [PIK3CA_B_D]) activates Phosphatidylinositol-3,4,5-trisphosphate.
- Phosphatidylinositol-3,4,5-trisphosphate activates AKT3/AKT2/AKT1.
- AKT3/AKT2/AKT1 inhibits the complex of TSC1 + TSC2.
- The complex of TSC1 + TSC2 inhibits RHEB/114589734 [RHEB].
- RHEB/114589734 [RHEB] activates MTOR.
- MTOR inhibits EIF4EBP1.
- FASLG activates FAS.
- FAS activates FADD.
- 114592791 [TNF] activates 114587799 [TNFRSF1A]/114588143 [TNFRSF1A].
- 114587799 [TNFRSF1A]/114588143 [TNFRSF1A] indirectly activates TRADD.
- TRADD activates FADD.
- BID activates BAX and BAK1.
- BAD inhibits BCL2 and BCL2L1.
- BCL2 inhibits BAK1.
- APAF1 activates CASP9.
- CASP9 activates CASP3/114585959 [CASP3].

## Genes
- 114581855: phosphatidylinositol 4,5-bisphosphate 3-kinase catalytic subunit alpha isoform-like isoform X1 [K00922; EC 2.7.1.153]
- PIK3CB (114597773): phosphatidylinositol 4,5-bisphosphate 3-kinase catalytic subunit beta isoform isoform X1 [K00922; EC 2.7.1.153]
- PIK3CA (114598008): phosphatidylinositol 4,5-bisphosphate 3-kinase catalytic subunit alpha isoform isoform X1 [K00922; EC 2.7.1.153]
- PIK3CD (114602471): phosphatidylinositol 4,5-bisphosphate 3-kinase catalytic subunit delta isoform [K00922; EC 2.7.1.153]
- RNASEL (114598514): 2-5A-dependent ribonuclease [K01165]
- APAF1 (114605383): apoptotic protease-activating factor [K02084]
- BAD (114586309): Bcl-2-antagonist of cell death [K02158]
- BAX (114581596): apoptosis regulator BAX [K02159]
- BCL2 (114600980): apoptosis regulator Bcl-2 [K02161]
- 114585959: caspase-3-like [K02187; EC 3.4.22.56]
- CASP3 (114604250): caspase-3 [K02187; EC 3.4.22.56]
- DAXX (114592544): death domain-associated protein 6 isoform X1 [K02308]
- FADD (114596831): FAS-associated death domain protein isoform X1 [K02373]
- NFKB1 (114603990): nuclear factor NF-kappa-B p105 subunit isoform X1 [K02580]
- PIK3R2 (114588236): phosphatidylinositol 3-kinase regulatory subunit beta isoform X1 [K02649]
- PIK3R3 (114599062): LOW QUALITY PROTEIN: phosphatidylinositol 3-kinase regulatory subunit gamma-like [K02649]
- PIK3R1 (114606162): phosphatidylinositol 3-kinase regulatory subunit alpha isoform X1 [K02649]
- 114592791: tumor necrosis factor-like [K03156]
- 114587799: tumor necrosis factor receptor superfamily member 1A-like [K03158]
- 114588143: tumor necrosis factor receptor superfamily member 1A-like [K03158]
- TRADD (114601905): tumor necrosis factor receptor type 1-associated DEATH domain protein [K03171]
- TRAF2 (114583944): TNF receptor-associated factor 2 [K03173; EC 2.3.2.27]
- 114590009: soluble scavenger receptor cysteine-rich domain-containing protein SSC5D-like isoform X1 [K03173; EC 2.3.2.27]
- 114592029: TNF receptor-associated factor 1-like [K03173; EC 2.3.2.27]
- TRAF3 (114583728): TNF receptor-associated factor 3 [K03174]
- TRAF6 (114600173): TNF receptor-associated factor 6 [K03175; EC 2.3.2.27]
- EIF2B1 (114587191): translation initiation factor eIF-2B subunit alpha [K03239]
- EIF2B5 (114598092): translation initiation factor eIF-2B subunit epsilon [K03240]
- EIF2B3 (114599077): translation initiation factor eIF-2B subunit gamma [K03241]
- EIF2B4 (114595037): translation initiation factor eIF-2B subunit delta [K03680]
- EIF2B2 (114591893): translation initiation factor eIF-2B subunit beta [K03754]
- 114587731: venom factor-like [K03990]
- C5 (114589253): complement C5 isoform X1 [K03994]
- FASLG (114598486): tumor necrosis factor ligand superfamily member 6 [K04389]
- FAS (114597296): tumor necrosis factor receptor superfamily member 6 isoform X1 [K04390]
- CASP9 (114602391): caspase-9 [K04399; EC 3.4.22.62]
- TAB1 (114605668): TGF-beta-activated kinase 1 and MAP3K7-binding protein 1 isoform X1 [K04403]
- TAB2 (114594237): TGF-beta-activated kinase 1 and MAP3K7-binding protein 2 isoform X1 [K04404]
- MAP3K7 (114593961): mitogen-activated protein kinase kinase kinase 7 isoform X1 [K04427; EC 2.7.11.25]
- JAK2 (114587533): LOW QUALITY PROTEIN: tyrosine-protein kinase JAK2 [K04447; EC 2.7.10.2]
- TP53 (114608083): cellular tumor antigen p53 [K04451]
- AKT3 (114594443): RAC-gamma serine/threonine-protein kinase isoform X1 [K04456; EC 2.7.11.1]
- AKT2 (114603190): RAC-beta serine/threonine-protein kinase [K04456; EC 2.7.11.1]
- AKT1 (114605978): RAC-alpha serine/threonine-protein kinase [K04456; EC 2.7.11.1]
- CHUK (114596983): inhibitor of nuclear factor kappa-B kinase subunit alpha [K04467; EC 2.7.11.10]
- IL1B (114603303): interleukin-1 beta [K04519]
- BCL2L1 (114599826): bcl-2-like protein 1 [K04570]
- IFNG (114605540): interferon gamma-like [K04687]
- IRF9 (114582464): interferon regulatory factor 9 [K04693]
- SOCS3 (114589249): suppressor of cytokine signaling 3 [K04696]
- SOCS3 (114589254): suppressor of cytokine signaling 3 [K04696]
- BID (114605957): BH3 interacting domain death agonist [K04726]
- MYD88 (114607585): myeloid differentiation primary response protein MyD88 [K04729]
- IRAK1 (114587380): interleukin-1 receptor-associated kinase 1 isoform X1 [K04730; EC 2.7.11.1]
- IRAK4 (114605640): interleukin-1 receptor-associated kinase 4 isoform X1 [K04733; EC 2.7.11.1]
- NFKBIA (114592509): NF-kappa-B inhibitor alpha [K04734]
- RELA (114587106): transcription factor p65 [K04735]
- IFNAR1 (114596050): interferon alpha/beta receptor 1 [K05130]
- IFNAR2 (114596047): interferon receptor 2 [K05131]
- 114596048: interferon receptor 2 [K05131]
- IFNGR1 (114594178): interferon gamma receptor 1 [K05132]
- IFNGR2 (114596051): interferon gamma receptor 2 isoform X1 [K05133]
- TNFRSF14 (114602568): tumor necrosis factor receptor superfamily member 14 isoform X1 [K05152]
- 114603243: tumor necrosis factor receptor superfamily member 14-like [K05152]
- TLR3 (114604627): toll-like receptor 3 [K05401]
- 114593429: interleukin 6 [K05405]
- 114593430: interleukin 6 [K05405]
- IL6 (114607734): LOW QUALITY PROTEIN: interleukin-6 [K05405]
- TBK1 (114605270): LOW QUALITY PROTEIN: serine/threonine-protein kinase TBK1 [K05410; EC 2.7.11.10]
- IRF3 (114582063): LOW QUALITY PROTEIN: interferon regulatory factor 3 [K05411]
- IFNK (114588052): interferon kappa [K05414]
- 114592861: interleukin-12 subunit beta-like [K05425]
- 114603782: interleukin-12 subunit beta-like [K05425]
- TNFSF14 (114587930): tumor necrosis factor ligand superfamily member 14 [K05477]
- TAP1 (114592172): antigen peptide transporter 1-like [K05653; EC 7.4.2.14]
- TAP1 (114592235): antigen peptide transporter 1 [K05653; EC 7.4.2.14]
- 114591068: antigen peptide transporter 2-like [K05654; EC 7.4.2.14]
- TAP2 (114592242): LOW QUALITY PROTEIN: antigen peptide transporter 2-like [K05654; EC 7.4.2.14]
- SRC (114599561): proto-oncogene tyrosine-protein kinase Src isoform X1 [K05704; EC 2.7.10.2]
- TICAM1 (114588582): LOW QUALITY PROTEIN: TIR domain-containing adapter molecule 1 [K05842]
- SYK (114606544): tyrosine-protein kinase SYK isoform X1 [K05855; EC 2.7.10.2]
- NECTIN1 (114585489): nectin-1 isoform X1 [K06081]
- PPP1CB (114594578): serine/threonine-protein phosphatase PP1-beta catalytic subunit [K06269; EC 3.1.3.16]
- 114594579: serine/threonine-protein phosphatase PP1-beta catalytic subunit-like [K06269; EC 3.1.3.16]
- PPP1CA (114602049): serine/threonine-protein phosphatase PP1-alpha catalytic subunit [K06269; EC 3.1.3.16]
- PPP1CC (114602733): serine/threonine-protein phosphatase PP1-gamma catalytic subunit isoform X1 [K06269; EC 3.1.3.16]
- ITGA5 (114592908): integrin alpha-5 isoform X1 [K06484]
- ITGB3 (114581803): integrin beta-3 [K06493]
- CD74 (114591352): HLA class II histocompatibility antigen gamma chain [K06505]
- NECTIN2 (114603334): nectin-2 isoform X1 [K06531]
- 114591073: H-2 class I histocompatibility antigen, Q9 alpha chain-like [K06751]
- 114592334: H-2 class I histocompatibility antigen, Q9 alpha chain-like [K06751]
- 114592346: H-2 class I histocompatibility antigen, Q9 alpha chain-like [K06751]
- 114592484: H-2 class I histocompatibility antigen, Q9 alpha chain-like [K06751]
- 114589730: H-2 class II histocompatibility antigen, E-S beta chain-like isoform X1 [K06752]
- 114591184: LOW QUALITY PROTEIN: HLA class II histocompatibility antigen, DR alpha chain-like [K06752]
- 114592626: LOW QUALITY PROTEIN: class II histocompatibility antigen, M alpha chain [K06752]
- 114592636: H-2 class II histocompatibility antigen, E-S beta chain-like [K06752]
- MTOR (114602439): serine/threonine-protein kinase mTOR isoform X1 [K07203; EC 2.7.11.1]
- EIF4EBP1 (114585885): eukaryotic translation initiation factor 4E-binding protein 1 [K07205]
- TSC1 (114589564): tuberous sclerosis 1 [K07206]
- TSC2 (114584836): tuberous sclerosis 2 [K07207]
- 114589734: Ras homolog enriched in brain [K07208]
- RHEB (114607191): Ras homolog enriched in brain [K07208]
- IKBKB (114602842): inhibitor of nuclear factor kappa-B kinase subunit beta isoform X1 [K07209; EC 2.7.11.10]
- IKBKG (114588195): NF-kappa-B essential modulator isoform X1 [K07210]
- IKBKE (114599921): inhibitor of nuclear factor kappa-B kinase subunit epsilon [K07211; EC 2.7.11.10]
- 114602500: tyrosine-protein phosphatase non-receptor type 11-like isoform X1 [K07293; EC 3.1.3.48]
- PTPN11 (114602756): tyrosine-protein phosphatase non-receptor type 11 [K07293; EC 3.1.3.48]
- B2M (114584425): beta-2-microglobulin [K08055]
- PDIA3 (114584337): protein disulfide-isomerase A3 [K08056; EC 5.3.4.1]
- CALR (114587853): calreticulin [K08057]
- CALR3 (114588454): calreticulin-3 [K08057]
- 114599012: calreticulin-like isoform X1 [K08057]
- POU2F3 (114585908): POU domain, class 2, transcription factor 3 [K09364]
- POU2F1 (114595942): POU domain, class 2, transcription factor 1 isoform X1 [K09364]
- POU2F2 (114603371): POU domain, class 2, transcription factor 2 isoform X1 [K09364]
- IRF7 (114599743): interferon regulatory factor 7 isoform X1 [K09447]
- TRAF5 (114594702): TNF receptor-associated factor 5 [K09849]
- 114586776: toll-like receptor 2 [K10159]
- CD14 (114601154): monocyte differentiation antigen CD14 [K10159]
- JAK1 (114598891): tyrosine-protein kinase JAK1 [K11217; EC 2.7.10.2]
- TYK2 (114587501): non-receptor tyrosine-protein kinase TYK2 isoform X1 [K11219; EC 2.7.10.2]
- STAT1 (114607449): signal transducer and activator of transcription 1-alpha/beta [K11220]
- STAT2 (114586539): LOW QUALITY PROTEIN: signal transducer and activator of transcription 2 [K11221]
- RIGI (114587535): probable ATP-dependent RNA helicase DDX58 [K12646; EC 5.6.2.6]
- IFIH1 (114605687): interferon-induced helicase C domain-containing protein 1 [K12647; EC 5.6.2.6]
- MAVS (114604226): LOW QUALITY PROTEIN: mitochondrial antiviral-signaling protein [K12648]
- STING1 (114601175): stimulator of interferon genes protein isoform X1 [K12654]
- CARD9 (114589210): caspase recruitment domain-containing protein 9 isoform X1 [K12794]
- ALYREF (114589524): THO complex subunit 4 isoform X1 [K12881]
- SRSF1 (114585057): serine/arginine-rich splicing factor 1 [K12890]
- SRSF2 (114590666): serine/arginine-rich splicing factor 2/8 [K12891]
- SRSF3 (114599217): serine/arginine-rich splicing factor 3 [K12892]
- SRSF5 (114594917): serine/arginine-rich splicing factor 4/5/6 [K12893]
- 114595069: serine/arginine-rich splicing factor 4/5/6 [K12893]
- SRSF6 (114599530): serine/arginine-rich splicing factor 4/5/6 [K12893]
- SRSF4 (114603628): serine/arginine-rich splicing factor 4/5/6 [K12893]
- SRSF7 (114594822): serine/arginine-rich splicing factor 7 [K12896]
- BAK1 (114599223): Bcl-2 homologous antagonist/killer [K14021]
- 114586818: 2'-5'-oligoadenylate synthase 1A-like [K14216; EC 2.7.7.84]
- NXF1 (114586821): nuclear RNA export factor 1 [K14284]
- HCFC1 (114587585): host cell factor 1 isoform X1 [K14966]
- SRPK1 (114599204): SRSF protein kinase 1 [K15409; EC 2.7.11.1]
- CFP (114587822): complement factor properdin [K15412]
- BIRC2 (114595659): baculoviral IAP repeat-containing protein 2 isoform X1 [K16060]
- EIF2AK2 (114594483): interferon-induced, double-stranded RNA-activated protein kinase [K16195; EC 2.7.11.1]
- CGAS (114593874): cyclic GMP-AMP synthase [K17834; EC 2.7.7.86]
- 114601597: cyclic GMP-AMP synthase-like isoform X1 [K17834; EC 2.7.7.86]
- SRSF9 (114587165): serine/arginine-rich splicing factor 9 [K21123]
- HCFC2 (114605767): host cell factor 2 [K27390]

The pathway described above: Herpes simplex virus 1 infection - Podarcis muralis (common wall lizard)
KEGG pathway pmua05168
Class: Human Diseases > Infectious disease: viral

Herpes simplex virus 1(HSV-1) is a common human pathogen, which initially infects orofacial mucosal surfaces. The virus replicates in epithelial cells at these sites, causing clinically overt disease characterized by vesicular lesions. HSV-1 then penetrates to the nervous system and establishes latency in sensory neurons. Throughout the lifetime of the host, HSV-1 may reactivate from its latent state and reinitiate a lytic infection cycle. HSV-1 has developed various mechanisms to escape its host innate immune responses and increased its capacity to replicate and to persist. ICP34.5, ICP0, ICP27, Us11 and Vhs (UL41) are the proteins involved in viral interference.
